Pathway: Protein export - Endozoicomonas montiporae
KEGG pathway emp03060
Organism: Endozoicomonas montiporae (Prokaryotes > Bacteria > other Gammaproteobacteria > Endozoicomonas)
Genes are placed on KEGG's reference pathway by orthology. The organism may not use every step.
Class: Genetic Information Processing > Folding, sorting and degradation

## Genes
srp (EZMO1_2244): signal recognition particle 4.5S RNA [K01983]
secA (EZMO1_3158): preprotein translocase subunit SecA [K03070; EC 7.4.2.8]
secB (EZMO1_0787): preprotein translocase subunit SecB [K03071]
secD (EZMO1_1869): preprotein translocase subunit SecD [K03072]
secE (EZMO1_4603): preprotein translocase subunit SecE [K03073]
secF (EZMO1_1870): preprotein translocase subunit SecF [K03074]
secG (EZMO1_4277): preprotein translocase subunit SecG [K03075]
secY (EZMO1_4565): preprotein translocase subunit SecY [K03076]
lep (EZMO1_2910): signal peptidase I [K03100; EC 3.4.21.89]
lspA (EZMO1_1532): lipoprotein signal peptidase [K03101; EC 3.4.23.36]
srp54 (EZMO1_1953): signal recognition particle subunit SRP54 [K03106; EC 3.6.5.4]
ftsY (EZMO1_4487): fused signal recognition particle receptor [K03110]
tatA1 (EZMO1_3950): sec-independent protein translocase protein TatA [K03116]
tatA2 (EZMO1_4436): sec-independent protein translocase protein TatA [K03116]
tatB1 (EZMO1_3949): sec-independent protein translocase protein TatB [K03117]
tatB2 (EZMO1_4435): sec-independent protein translocase protein TatB [K03117]
tatC1 (EZMO1_3948): sec-independent protein translocase protein TatC [K03118]
tatC2 (EZMO1_4434): sec-independent protein translocase protein TatC [K03118]
yajC (EZMO1_1868): preprotein translocase subunit YajC [K03210]
